# RNA processing > RNA 5'-end capping

Organism: Medicago truncatula
Source: MapMan bin assignment (PLAZA 5.0)

RNA processing > RNA 5'-end capping > mRNA capping enzyme (4):
- Medtr7g066810
- Medtr4g014920
- Medtr7g068260
- Medtr7g094670

RNA processing > RNA 5'-end capping > mRNA cap methyltransferase (3):
- Medtr3g091140
- Medtr6g003920
- Medtr7g110030

RNA processing > RNA 5'-end capping > CBP80-CBP20 mRNA Cap-Binding complex (CBC) (2):
- Medtr2g090655
- Medtr7g083840

Identifier: 16.1
Parent bin: RNA processing
Child terms with annotated genes: RNA processing > RNA 5'-end capping > mRNA capping enzyme (4); RNA processing > RNA 5'-end capping > mRNA cap methyltransferase (3); RNA processing > RNA 5'-end capping > CBP80-CBP20 mRNA Cap-Binding complex (CBC) (2)
